Purine biosynthesis in Candidatus Methanogranum sp. U3.2.1

Genome GCA_019262145.1 (Thermoplasmatota); 15 of 20 orthologous groups present.

- PurF, Glutamine phosphoribosylpyrophosphate amidotransferase (COG0034; EC 2.4.2.14): KRP56_06590 (UAL07481.1, 476 aa)
  5-phospho-beta-D-ribosylamine + L-glutamate + diphosphate = 5-phospho-alpha-D-ribose 1-diphosphate + L-glutamine + H2O
- PurD, Phosphoribosylamine-glycine ligase (COG0151; EC 6.3.4.13): KRP56_07825 (UAL07696.1, 440 aa)
  5-phospho-beta-D-ribosylamine + glycine + ATP = N(1)-(5-phospho-beta-D-ribosyl)glycinamide + ADP + phosphate + H(+)
- PurN, Folate-dependent phosphoribosylglycinamide formyltransferase (COG0299; EC 2.1.2.2): KRP56_07340 (UAL07610.1, 272 aa)
  N(1)-(5-phospho-beta-D-ribosyl)glycinamide + (6R)-10-formyltetrahydrofolate = N(2)-formyl-N(1)-(5-phospho-beta-D-ribosyl)glycinamide + (6S)-5,6,7,8-tetrahydrofolate + H(+)
- PurL1, Phosphoribosylformylglycinamidine (FGAM) synthase, synthetase domain (COG0046; EC 6.3.5.3): KRP56_00840 (UAL07843.1, 777 aa)
  N(2)-formyl-N(1)-(5-phospho-beta-D-ribosyl)glycinamide + L-glutamine + ATP + H2O = 2-formamido-N(1)-(5-O-phospho-beta-D-ribosyl)acetamidine + L-glutamate + ADP + phosphate + H(+)
- PurL2, Phosphoribosylformylglycinamidine (FGAM) synthase, glutamine amidotransferase domain (COG0047; EC 6.3.5.3): KRP56_00845 (UAL07844.1, 269 aa)
  N(2)-formyl-N(1)-(5-phospho-beta-D-ribosyl)glycinamide + L-glutamine + ATP + H2O = 2-formamido-N(1)-(5-O-phospho-beta-D-ribosyl)acetamidine + L-glutamate + ADP + phosphate + H(+)
- PurS, Phosphoribosylformylglycinamidine (FGAM) synthase, PurS subunit (COG1828; EC 6.3.5.3): KRP56_00835 (UAL07842.1, 79 aa)
  N(2)-formyl-N(1)-(5-phospho-beta-D-ribosyl)glycinamide + L-glutamine + ATP + H2O = 2-formamido-N(1)-(5-O-phospho-beta-D-ribosyl)acetamidine + L-glutamate + ADP + phosphate + H(+)
- PurM, Phosphoribosylaminoimidazole (AIR) synthetase (COG0150; EC 6.3.3.1): KRP56_00145 (UAL07720.1, 339 aa)
  2-formamido-N(1)-(5-O-phospho-beta-D-ribosyl)acetamidine + ATP = 5-amino-1-(5-phospho-beta-D-ribosyl)imidazole + ADP + phosphate + H(+)
- PurE, Phosphoribosylcarboxyaminoimidazole (NCAIR) mutase (COG0041; EC 5.4.99.18): KRP56_00465 (UAL07776.1, 159 aa)
  5-carboxyamino-1-(5-phospho-D-ribosyl)imidazole + H(+) = 5-amino-1-(5-phospho-D-ribosyl)imidazole-4-carboxylate
- PurC, Phosphoribosylaminoimidazole-succinocarboxamide (SAICAR) synthase (COG0152; EC 6.3.2.6): KRP56_05185 (UAL07235.1, 300 aa)
  5-amino-1-(5-phospho-D-ribosyl)imidazole-4-carboxylate + L-aspartate + ATP = (2S)-2-[5-amino-1-(5-phospho-beta-D-ribosyl)imidazole-4-carboxamido]succinate + ADP + phosphate + 2 H(+)
- PurB, Adenylosuccinate lyase (COG0015; EC 4.3.2.2): KRP56_04255 (UAL07068.1, 455 aa)
  (1) N(6)-(1,2-dicarboxyethyl)-AMP = fumarate + AMP. (2) (2S)-2-[5-amino-1-(5-phospho-beta-D-ribosyl)imidazole-4-carboxamido]succinate = 5-amino-1-(5-phospho-beta-D-ribosyl)imidazole-4-carboxamide + fumarate
- PurH, Phosphoribosylaminoimidazolecarboxamide formyltransferase (AICAR transformylase) (COG0138; EC 2.1.2.3): KRP56_00980 (UAL07869.1, 516 aa), KRP56_05370 (UAL07269.1, 390 aa)
  (6R)-10-formyltetrahydrofolate + 5-amino-1-(5-phospho-beta-D-ribosyl)imidazole-4-carboxamide = 5-formamido-1-(5-phospho-D-ribosyl)imidazole-4-carboxamide + (6S)-5,6,7,8-tetrahydrofolate
- PurP, Phosphoribosylaminoimidazolecarboxamide-formate ligase (FAICAR synthetase) (COG1759; EC 6.3.4.23): KRP56_00920 (UAL07858.1, 357 aa), KRP56_06745 (UAL07507.1, 385 aa)
  5-amino-1-(5-phospho-beta-D-ribosyl)imidazole-4-carboxamide + formate + ATP = 5-formamido-1-(5-phospho-D-ribosyl)imidazole-4-carboxamide + ADP + phosphate
- PurA, Adenylosuccinate synthase (COG0104; EC 6.3.4.4): KRP56_03350 (UAL08295.1, 435 aa)
  IMP + L-aspartate + GTP = N(6)-(1,2-dicarboxyethyl)-AMP + GDP + phosphate + 2 H(+)
- GuaA1, GMP synthase, glutamine amidotransferase domain (COG0518; EC 6.3.5.2): KRP56_00475 (UAL07778.1, 191 aa)
  XMP + L-glutamine + ATP + H2O = GMP + L-glutamate + AMP + diphosphate + 2 H(+)
- GuaA2, GMP synthase, PP-ATPase domain/subunit (COG0519; EC 6.3.5.2): KRP56_00470 (UAL07777.1, 315 aa)
  XMP + L-glutamine + ATP + H2O = GMP + L-glutamate + AMP + diphosphate + 2 H(+)
Not found in this genome: PurT (COG0027), PurU (COG0788), PurK (COG0026), PurO (COG3363), GuaB (COG0516)
